UDP-alpha-D-glucuronate biosynthesis in Prevotella denticola CRIS 18C-A

Class: Nucleotide-sugar biosynthesis. Proteins placed by automatic annotation (unreviewed entries).

Sub-pathway: UDP-alpha-D-glucuronate from UDP-alpha-D-glucose
Step 1 of 1: UDP-glucose 6-dehydrogenase (EC 1.1.1.22). Genes: HMPREF9303_1005 (F0H9Q3)
  UDP-alpha-D-glucose + 2 NAD(+) + H2O = UDP-alpha-D-glucuronate + 2 NADH + 3 H(+) [RHEA:23596]
